One subsystem of Lelliottia_amnigena_S31_bc31_testmultiplegenomes (TheMEMOLab/SalmonMicrobialGenomeAtlas_SMGA), a genome-scale metabolic model of Lelliottia amnigena: 31 reactions and 77 genes.

1. D-cysteine desulfhydrase, EC 4.4.1.15
   D-Cysteine + Water -> Hydrogen sulfide + Ammonium + Pyruvate  (cytosol)
   Genes: Lelliottia_amnigena_S31_bc31__testmultiplegenomes.RAST.CDS.7655 or Lelliottia_amnigena_S31_bc31__testmultiplegenomes.RAST.CDS.7657 or Lelliottia_amnigena_S31_bc31__testmultiplegenomes.RAST.CDS.7656

2. cysteine synthase, EC 2.5.1.47, 2.5.1.65
   O-Acetyl-L-serine + Hydrogen sulfide -> Acetate + L-cysteine + proton  (cytosol)
   Genes: (Lelliottia_amnigena_S31_bc31__testmultiplegenomes.RAST.CDS.6826 or Lelliottia_amnigena_S31_bc31__testmultiplegenomes.RAST.CDS.6827 or Lelliottia_amnigena_S31_bc31__testmultiplegenomes.RAST.CDS.6825) or (Lelliottia_amnigena_S31_bc31__testmultiplegenomes.RAST.CDS.6837 or Lelliottia_amnigena_S31_bc31__testmultiplegenomes.RAST.CDS.6836 or Lelliottia_amnigena_S31_bc31__testmultiplegenomes.RAST.CDS.6838 or Lelliottia_amnigena_S31_bc31__testmultiplegenomes.RAST.CDS.6839)

3. cysteine synthase (Thiosulfate)
   O-Acetyl-L-serine + Reduced thioredoxin + thiosulfate(2-) <-> Acetate + L-cysteine + proton + Sulfite + Oxidized thioredoxin  (cytosol)
   Genes: Lelliottia_amnigena_S31_bc31__testmultiplegenomes.RAST.CDS.6837 or Lelliottia_amnigena_S31_bc31__testmultiplegenomes.RAST.CDS.6836 or Lelliottia_amnigena_S31_bc31__testmultiplegenomes.RAST.CDS.6838 or Lelliottia_amnigena_S31_bc31__testmultiplegenomes.RAST.CDS.6839

4. Cysteine Desulfhydrase, EC 4.4.1.1, 4.4.1.28, 4.4.1.8
   L-cysteine + Water -> Hydrogen sulfide + Ammonium + Pyruvate  (cytosol)
   Genes: Lelliottia_amnigena_S31_bc31__testmultiplegenomes.RAST.CDS.3965 or Lelliottia_amnigena_S31_bc31__testmultiplegenomes.RAST.CDS.3966

5. O-succinylhomoserine lyase (H2S), irreversible, EC 2.5.1.-, 2.5.1.48
   Hydrogen sulfide + O-Succinyl-L-homoserine -> proton + L-homocysteine + Succinate  (cytosol)
   Genes: Lelliottia_amnigena_S31_bc31__testmultiplegenomes.RAST.CDS.2397

6. Cystathionine Beta-Synthase, EC 4.2.1.22
   L-homocysteine + L-serine -> L-cystathionine + Water  (cytosol)
   Genes: Lelliottia_amnigena_S31_bc31__testmultiplegenomes.RAST.CDS.3964

7. Cystathionine G-Lyase, EC 4.4.1.1
   L-cystathionine + Water -> 2-Oxobutanoate + L-cysteine + Ammonium  (cytosol)
   Genes: Lelliottia_amnigena_S31_bc31__testmultiplegenomes.RAST.CDS.3965 or Lelliottia_amnigena_S31_bc31__testmultiplegenomes.RAST.CDS.3966

8. Cysteine Transaminase, EC 2.6.1.1, 2.6.1.3
   2-Oxoglutarate + L-cysteine <-> L-glutamate + 3-mercaptopyruvate  (cytosol)
   Genes: Lelliottia_amnigena_S31_bc31__testmultiplegenomes.RAST.CDS.1253 or Lelliottia_amnigena_S31_bc31__testmultiplegenomes.RAST.CDS.537 or Lelliottia_amnigena_S31_bc31__testmultiplegenomes.RAST.CDS.508 or Lelliottia_amnigena_S31_bc31__testmultiplegenomes.RAST.CDS.5075 or Lelliottia_amnigena_S31_bc31__testmultiplegenomes.RAST.CDS.536 or Lelliottia_amnigena_S31_bc31__testmultiplegenomes.RAST.CDS.1252 or Lelliottia_amnigena_S31_bc31__testmultiplegenomes.RAST.CDS.507 or Lelliottia_amnigena_S31_bc31__testmultiplegenomes.RAST.CDS.1251 or Lelliottia_amnigena_S31_bc31__testmultiplegenomes.RAST.CDS.5074 or Lelliottia_amnigena_S31_bc31__testmultiplegenomes.RAST.CDS.5076 or Lelliottia_amnigena_S31_bc31__testmultiplegenomes.RAST.CDS.538 or Lelliottia_amnigena_S31_bc31__testmultiplegenomes.RAST.CDS.251 or Lelliottia_amnigena_S31_bc31__testmultiplegenomes.RAST.CDS.509 or Lelliottia_amnigena_S31_bc31__testmultiplegenomes.RAST.CDS.1250 or Lelliottia_amnigena_S31_bc31__testmultiplegenomes.RAST.CDS.5766 or Lelliottia_amnigena_S31_bc31__testmultiplegenomes.RAST.CDS.250 or Lelliottia_amnigena_S31_bc31__testmultiplegenomes.RAST.CDS.506

9. 2-keto-4-methylthiobutyrate transamination, EC 2.6.1.5, 2.6.1.57
   2-keto-4-methylthiobutyrate + L-glutamate -> 2-Oxoglutarate + L-methionine  (cytosol)
   Genes: Lelliottia_amnigena_S31_bc31__testmultiplegenomes.RAST.CDS.194 or Lelliottia_amnigena_S31_bc31__testmultiplegenomes.RAST.CDS.195

10. Methionine Adenosyltransferase, EC 2.5.1.6
   ATP + Water + L-methionine -> S-Adenosyl-L-methionine + hydrogenphosphate + Diphosphate  (cytosol)
   Genes: Lelliottia_amnigena_S31_bc31__testmultiplegenomes.RAST.CDS.3500

11. Methyltransferase
   5 Methyltetrahydropteroyltri L glutamate + S-Adenosyl-L-homocysteine + proton <-> S-Adenosyl-L-methionine + Tetrahydropteroyltri L glutamate  (cytosol)
   Genes: Lelliottia_amnigena_S31_bc31__testmultiplegenomes.RAST.CDS.2520 or Lelliottia_amnigena_S31_bc31__testmultiplegenomes.RAST.CDS.2517 or Lelliottia_amnigena_S31_bc31__testmultiplegenomes.RAST.CDS.2519 or Lelliottia_amnigena_S31_bc31__testmultiplegenomes.RAST.CDS.2518 or Lelliottia_amnigena_S31_bc31__testmultiplegenomes.RAST.CDS.4706 or Lelliottia_amnigena_S31_bc31__testmultiplegenomes.RAST.CDS.4705

12. homocysteine S-methyltransferase, EC 2.1.1, 2.1.1.10
   S-Adenosyl-L-methionine + L-homocysteine -> S-Adenosyl-L-homocysteine + proton + L-methionine  (cytosol)
   Genes: Lelliottia_amnigena_S31_bc31__testmultiplegenomes.RAST.CDS.710 or Lelliottia_amnigena_S31_bc31__testmultiplegenomes.RAST.CDS.708 or Lelliottia_amnigena_S31_bc31__testmultiplegenomes.RAST.CDS.709

13. S-adenosylhomocysteine nucleosidase reversible, EC 3.2.2.9
   S-Adenosyl-L-homocysteine + Water <-> Adenine + S-Ribosyl-L-homocysteine  (cytosol)
   Genes: Lelliottia_amnigena_S31_bc31__testmultiplegenomes.RAST.CDS.870

14. S-ribosylhomocysteine cleavage enzyme, EC 4.4.1.21
   S-Ribosyl-L-homocysteine -> 4,5-dihydroxy-2,3-pentanedione + L-homocysteine  (cytosol)
   Genes: Lelliottia_amnigena_S31_bc31__testmultiplegenomes.RAST.CDS.3797

15. Homocysteine Methyltransferase, EC 2.1.1.10
   L-homocysteine + S-Methyl-L-methionine -> proton + 2 L-methionine  (cytosol)
   Genes: Lelliottia_amnigena_S31_bc31__testmultiplegenomes.RAST.CDS.708 or Lelliottia_amnigena_S31_bc31__testmultiplegenomes.RAST.CDS.709 or Lelliottia_amnigena_S31_bc31__testmultiplegenomes.RAST.CDS.710

16. 5-MethyltetrahydrofolateL-homocysteine S-methyltransferase
   5-Methyltetrahydrofolate + L-homocysteine <-> proton + L-methionine + 5,6,7,8-Tetrahydrofolate  (cytosol)
   Genes: Lelliottia_amnigena_S31_bc31__testmultiplegenomes.RAST.CDS.1732 or Lelliottia_amnigena_S31_bc31__testmultiplegenomes.RAST.CDS.1733 or Lelliottia_amnigena_S31_bc31__testmultiplegenomes.RAST.CDS.1734 or Lelliottia_amnigena_S31_bc31__testmultiplegenomes.RAST.CDS.1731

17. 5 methyltetrahydropteroyltriglutamate homocysteine S methyltransferase
   5 Methyltetrahydropteroyltri L glutamate + L-homocysteine -> L-methionine + Tetrahydropteroyltri L glutamate  (cytosol)
   Genes: Lelliottia_amnigena_S31_bc31__testmultiplegenomes.RAST.CDS.2519 or Lelliottia_amnigena_S31_bc31__testmultiplegenomes.RAST.CDS.4706 or Lelliottia_amnigena_S31_bc31__testmultiplegenomes.RAST.CDS.4705 or Lelliottia_amnigena_S31_bc31__testmultiplegenomes.RAST.CDS.2518 or Lelliottia_amnigena_S31_bc31__testmultiplegenomes.RAST.CDS.2520 or Lelliottia_amnigena_S31_bc31__testmultiplegenomes.RAST.CDS.2517

18. O-Acetyl-L-homoserine succinate-lyase (adding cysteine), EC 2.5.1.48
   O-Acetyl-L-homoserine + L-cysteine -> Acetate + L-cystathionine + proton  (cytosol)
   Genes: Lelliottia_amnigena_S31_bc31__testmultiplegenomes.RAST.CDS.2397

19. cystathionine b-lyase, EC 4.4.1.8
   L-cystathionine + Water -> L-homocysteine + Ammonium + Pyruvate  (cytosol)
   Genes: Lelliottia_amnigena_S31_bc31__testmultiplegenomes.RAST.CDS.3337 or Lelliottia_amnigena_S31_bc31__testmultiplegenomes.RAST.CDS.3339 or Lelliottia_amnigena_S31_bc31__testmultiplegenomes.RAST.CDS.3340 or Lelliottia_amnigena_S31_bc31__testmultiplegenomes.RAST.CDS.3338

20. O-succinylhomoserine lyase (L-cysteine), EC 2.5.1.48
   L-cysteine + O-Succinyl-L-homoserine -> L-cystathionine + proton + Succinate  (cytosol)
   Genes: Lelliottia_amnigena_S31_bc31__testmultiplegenomes.RAST.CDS.2397

21. 2-Hydroxy-3-keto-5-methylthiopentenyl-1-phosphate isomerase
   2-Hydroxy-3-keto-5-methylthiopentenyl-1-phosphate -> 2,3-diketo-5-methylthio-1-phosphopentane  (cytosol)
   Genes: Lelliottia_amnigena_S31_bc31__testmultiplegenomes.RAST.CDS.197

22. Acireductone Synthase (Homo Sapiens)
   2,3-diketo-5-methylthio-1-phosphopentane + Water -> 1,2-Dihydroxy-5-(Methylthio)Pent-1-En-3-One + proton + hydrogenphosphate  (cytosol)
   Genes: Lelliottia_amnigena_S31_bc31__testmultiplegenomes.RAST.CDS.197

23. Acireductone Dixoygenase 1 (Homo Sapiens)
   1,2-Dihydroxy-5-(Methylthio)Pent-1-En-3-One + O2 -> 2-keto-4-methylthiobutyrate + Formate + proton  (cytosol)
   Genes: Lelliottia_amnigena_S31_bc31__testmultiplegenomes.RAST.CDS.198

24. homoserine O-succinyltransferase, EC 2.3.1.46
   L-homoserine + Succinyl-CoA -> Coenzyme A + O-Succinyl-L-homoserine  (cytosol)
   Genes: Lelliottia_amnigena_S31_bc31__testmultiplegenomes.RAST.CDS.1740 or Lelliottia_amnigena_S31_bc31__testmultiplegenomes.RAST.CDS.1741

25. O-succinylhomoserine lyase (elimination)
   Water + O-Succinyl-L-homoserine -> 2-Oxobutanoate + proton + Ammonium + Succinate  (cytosol)
   Genes: Lelliottia_amnigena_S31_bc31__testmultiplegenomes.RAST.CDS.2397

26. L-methionine-S-oxide reductase, EC 1.8.4.13, 1.8.4.14
   L-Methionine Sulfoxide + Reduced thioredoxin -> Water + L-methionine + Oxidized thioredoxin  (cytosol)
   Genes: Lelliottia_amnigena_S31_bc31__testmultiplegenomes.RAST.CDS.1821 or Lelliottia_amnigena_S31_bc31__testmultiplegenomes.RAST.CDS.1822

27. L-methionine-R-sulfoxide reductase, EC 1.8.4.14
   L-methionine-R-sulfoxide + Reduced thioredoxin -> Water + L-methionine + Oxidized thioredoxin  (cytosol)
   Genes: Lelliottia_amnigena_S31_bc31__testmultiplegenomes.RAST.CDS.7816

28. phosphoadenylyl-sulfate reductase (glutaredoxin), EC 1.8.4.8
   glutaredoxin (reduced) + Phosphoadenosine phosphosulfate -> glutaredoxin (oxidized) + 2 proton + adenosine 3,5-bismonophosphate(4-) + Sulfite  (cytosol)
   Genes: Lelliottia_amnigena_S31_bc31__testmultiplegenomes.RAST.CDS.1910 or Lelliottia_amnigena_S31_bc31__testmultiplegenomes.RAST.CDS.4400 or Lelliottia_amnigena_S31_bc31__testmultiplegenomes.RAST.CDS.5946

29. RE3009C
   Phosphoadenosine phosphosulfate + Reduced thioredoxin -> 2 proton + adenosine 3,5-bismonophosphate(4-) + Sulfite + Oxidized thioredoxin  (cytosol)
   Genes: Lelliottia_amnigena_S31_bc31__testmultiplegenomes.RAST.CDS.3706 or Lelliottia_amnigena_S31_bc31__testmultiplegenomes.RAST.CDS.2463

30. serine O-acetyltransferase, EC 2.3.1.30
   Acetyl-CoA + L-serine <-> O-Acetyl-L-serine + Coenzyme A  (cytosol)
   Genes: Lelliottia_amnigena_S31_bc31__testmultiplegenomes.RAST.CDS.235 or Lelliottia_amnigena_S31_bc31__testmultiplegenomes.RAST.CDS.234

31. L-Serine Ammonia-Lyase Ec:4.3.1.17
   L-serine -> Ammonium + Pyruvate  (cytosol)
   Genes: ((Lelliottia_amnigena_S31_bc31__testmultiplegenomes.RAST.CDS.3670 or Lelliottia_amnigena_S31_bc31__testmultiplegenomes.RAST.CDS.7855 or Lelliottia_amnigena_S31_bc31__testmultiplegenomes.RAST.CDS.7856 or Lelliottia_amnigena_S31_bc31__testmultiplegenomes.RAST.CDS.7854) and (Lelliottia_amnigena_S31_bc31__testmultiplegenomes.RAST.CDS.7856 or Lelliottia_amnigena_S31_bc31__testmultiplegenomes.RAST.CDS.7855 or Lelliottia_amnigena_S31_bc31__testmultiplegenomes.RAST.CDS.7854 or Lelliottia_amnigena_S31_bc31__testmultiplegenomes.RAST.CDS.3670)) or (Lelliottia_amnigena_S31_bc31__testmultiplegenomes.RAST.CDS.3178 or Lelliottia_amnigena_S31_bc31__testmultiplegenomes.RAST.CDS.3177) or (Lelliottia_amnigena_S31_bc31__testmultiplegenomes.RAST.CDS.2448 or Lelliottia_amnigena_S31_bc31__testmultiplegenomes.RAST.CDS.4467 or Lelliottia_amnigena_S31_bc31__testmultiplegenomes.RAST.CDS.4468 or Lelliottia_amnigena_S31_bc31__testmultiplegenomes.RAST.CDS.4469)

Genes: Lelliottia_amnigena_S31_bc31__testmultiplegenomes.RAST.CDS.2520, Lelliottia_amnigena_S31_bc31__testmultiplegenomes.RAST.CDS.2517, Lelliottia_amnigena_S31_bc31__testmultiplegenomes.RAST.CDS.2519, Lelliottia_amnigena_S31_bc31__testmultiplegenomes.RAST.CDS.2518, Lelliottia_amnigena_S31_bc31__testmultiplegenomes.RAST.CDS.4706, Lelliottia_amnigena_S31_bc31__testmultiplegenomes.RAST.CDS.4705, Lelliottia_amnigena_S31_bc31__testmultiplegenomes.RAST.CDS.870, Lelliottia_amnigena_S31_bc31__testmultiplegenomes.RAST.CDS.7655, Lelliottia_amnigena_S31_bc31__testmultiplegenomes.RAST.CDS.7657, Lelliottia_amnigena_S31_bc31__testmultiplegenomes.RAST.CDS.7656, Lelliottia_amnigena_S31_bc31__testmultiplegenomes.RAST.CDS.3965, Lelliottia_amnigena_S31_bc31__testmultiplegenomes.RAST.CDS.3966, Lelliottia_amnigena_S31_bc31__testmultiplegenomes.RAST.CDS.6826, Lelliottia_amnigena_S31_bc31__testmultiplegenomes.RAST.CDS.6827, Lelliottia_amnigena_S31_bc31__testmultiplegenomes.RAST.CDS.6825, Lelliottia_amnigena_S31_bc31__testmultiplegenomes.RAST.CDS.6837, Lelliottia_amnigena_S31_bc31__testmultiplegenomes.RAST.CDS.6836, Lelliottia_amnigena_S31_bc31__testmultiplegenomes.RAST.CDS.6838, Lelliottia_amnigena_S31_bc31__testmultiplegenomes.RAST.CDS.6839, Lelliottia_amnigena_S31_bc31__testmultiplegenomes.RAST.CDS.1253, Lelliottia_amnigena_S31_bc31__testmultiplegenomes.RAST.CDS.537, Lelliottia_amnigena_S31_bc31__testmultiplegenomes.RAST.CDS.508, Lelliottia_amnigena_S31_bc31__testmultiplegenomes.RAST.CDS.5075, Lelliottia_amnigena_S31_bc31__testmultiplegenomes.RAST.CDS.536, Lelliottia_amnigena_S31_bc31__testmultiplegenomes.RAST.CDS.1252, Lelliottia_amnigena_S31_bc31__testmultiplegenomes.RAST.CDS.507, Lelliottia_amnigena_S31_bc31__testmultiplegenomes.RAST.CDS.1251, Lelliottia_amnigena_S31_bc31__testmultiplegenomes.RAST.CDS.5074, Lelliottia_amnigena_S31_bc31__testmultiplegenomes.RAST.CDS.5076, Lelliottia_amnigena_S31_bc31__testmultiplegenomes.RAST.CDS.538, Lelliottia_amnigena_S31_bc31__testmultiplegenomes.RAST.CDS.251, Lelliottia_amnigena_S31_bc31__testmultiplegenomes.RAST.CDS.509, Lelliottia_amnigena_S31_bc31__testmultiplegenomes.RAST.CDS.1250, Lelliottia_amnigena_S31_bc31__testmultiplegenomes.RAST.CDS.5766, Lelliottia_amnigena_S31_bc31__testmultiplegenomes.RAST.CDS.250, Lelliottia_amnigena_S31_bc31__testmultiplegenomes.RAST.CDS.506, Lelliottia_amnigena_S31_bc31__testmultiplegenomes.RAST.CDS.3337, Lelliottia_amnigena_S31_bc31__testmultiplegenomes.RAST.CDS.3339, Lelliottia_amnigena_S31_bc31__testmultiplegenomes.RAST.CDS.3340, Lelliottia_amnigena_S31_bc31__testmultiplegenomes.RAST.CDS.3338, Lelliottia_amnigena_S31_bc31__testmultiplegenomes.RAST.CDS.3964, Lelliottia_amnigena_S31_bc31__testmultiplegenomes.RAST.CDS.198, Lelliottia_amnigena_S31_bc31__testmultiplegenomes.RAST.CDS.197, Lelliottia_amnigena_S31_bc31__testmultiplegenomes.RAST.CDS.710, Lelliottia_amnigena_S31_bc31__testmultiplegenomes.RAST.CDS.708, Lelliottia_amnigena_S31_bc31__testmultiplegenomes.RAST.CDS.709, Lelliottia_amnigena_S31_bc31__testmultiplegenomes.RAST.CDS.1740, Lelliottia_amnigena_S31_bc31__testmultiplegenomes.RAST.CDS.1741, Lelliottia_amnigena_S31_bc31__testmultiplegenomes.RAST.CDS.3500, Lelliottia_amnigena_S31_bc31__testmultiplegenomes.RAST.CDS.2397, Lelliottia_amnigena_S31_bc31__testmultiplegenomes.RAST.CDS.1821, Lelliottia_amnigena_S31_bc31__testmultiplegenomes.RAST.CDS.1822, Lelliottia_amnigena_S31_bc31__testmultiplegenomes.RAST.CDS.7816, Lelliottia_amnigena_S31_bc31__testmultiplegenomes.RAST.CDS.1732, Lelliottia_amnigena_S31_bc31__testmultiplegenomes.RAST.CDS.1733, Lelliottia_amnigena_S31_bc31__testmultiplegenomes.RAST.CDS.1734, Lelliottia_amnigena_S31_bc31__testmultiplegenomes.RAST.CDS.1731, Lelliottia_amnigena_S31_bc31__testmultiplegenomes.RAST.CDS.1910, Lelliottia_amnigena_S31_bc31__testmultiplegenomes.RAST.CDS.4400, Lelliottia_amnigena_S31_bc31__testmultiplegenomes.RAST.CDS.5946, Lelliottia_amnigena_S31_bc31__testmultiplegenomes.RAST.CDS.3706, Lelliottia_amnigena_S31_bc31__testmultiplegenomes.RAST.CDS.2463, Lelliottia_amnigena_S31_bc31__testmultiplegenomes.RAST.CDS.3797, Lelliottia_amnigena_S31_bc31__testmultiplegenomes.RAST.CDS.235, Lelliottia_amnigena_S31_bc31__testmultiplegenomes.RAST.CDS.234, Lelliottia_amnigena_S31_bc31__testmultiplegenomes.RAST.CDS.194, Lelliottia_amnigena_S31_bc31__testmultiplegenomes.RAST.CDS.195, Lelliottia_amnigena_S31_bc31__testmultiplegenomes.RAST.CDS.3670, Lelliottia_amnigena_S31_bc31__testmultiplegenomes.RAST.CDS.7855, Lelliottia_amnigena_S31_bc31__testmultiplegenomes.RAST.CDS.7856, Lelliottia_amnigena_S31_bc31__testmultiplegenomes.RAST.CDS.7854, Lelliottia_amnigena_S31_bc31__testmultiplegenomes.RAST.CDS.3178, Lelliottia_amnigena_S31_bc31__testmultiplegenomes.RAST.CDS.3177, Lelliottia_amnigena_S31_bc31__testmultiplegenomes.RAST.CDS.2448, Lelliottia_amnigena_S31_bc31__testmultiplegenomes.RAST.CDS.4467, Lelliottia_amnigena_S31_bc31__testmultiplegenomes.RAST.CDS.4468, Lelliottia_amnigena_S31_bc31__testmultiplegenomes.RAST.CDS.4469

Subsystem: Methionine and cysteine metabolism